A KEGG organism pathway
Organism: Pseudohalocynthiibacter aestuariivivens (Prokaryotes > Bacteria > Alphaproteobacteria > Pseudohalocynthiibacter)
Genes are placed on KEGG's reference pathway by orthology. The organism may not use every step.

[Reaction sequence 1]
(1) 5-Phospho-alpha-D-ribose 1-diphosphate + L-Glutamine => 5-Phosphoribosylamine. 5-Phosphoribosylamine + Diphosphate + L-Glutamate <=> L-Glutamine + 5-Phospho-alpha-D-ribose 1-diphosphate + H2O (R01072, EC 2.4.2.14). Catalysed by amidophosphoribosyltransferase: G5B38_02830.
(2) 5-Phosphoribosylamine => 5'-Phosphoribosylglycinamide. ATP + 5-Phosphoribosylamine + Glycine <=> ADP + Orthophosphate + 5'-Phosphoribosylglycinamide (R04144, EC 6.3.4.13). Catalysed by phosphoribosylamine---glycine ligase: purD (G5B38_11105).
(3) 5'-Phosphoribosylglycinamide => 5'-Phosphoribosyl-N-formylglycinamide. 10-Formyltetrahydrofolate + 5'-Phosphoribosylglycinamide <=> Tetrahydrofolate + 5'-Phosphoribosyl-N-formylglycinamide (R04325, EC 2.1.2.2). Catalysed by phosphoribosylglycinamide formyltransferase 1: G5B38_03645.
(4) 5'-Phosphoribosyl-N-formylglycinamide => 2-(Formamido)-N1-(5'-phosphoribosyl)acetamidine. ATP + 5'-Phosphoribosyl-N-formylglycinamide + L-Glutamine + H2O <=> ADP + Orthophosphate + 2-(Formamido)-N1-(5'-phosphoribosyl)acetamidine + L-Glutamate (R04463, EC 6.3.5.3). Catalysed by phosphoribosylformylglycinamidine synthase subunit PurS: purS (G5B38_03575); phosphoribosylformylglycinamidine synthase subunit PurQ / glutaminase: purQ (G5B38_03570); phosphoribosylformylglycinamidine synthase subunit PurL: purL (G5B38_00635).
(5) 2-(Formamido)-N1-(5'-phosphoribosyl)acetamidine => Aminoimidazole ribotide. ATP + 2-(Formamido)-N1-(5'-phosphoribosyl)acetamidine <=> ADP + Orthophosphate + Aminoimidazole ribotide (R04208, EC 6.3.3.1). Catalysed by phosphoribosylformylglycinamidine cyclo-ligase: G5B38_03650.
(6) Aminoimidazole ribotide => 5-Carboxyamino-1-(5-phospho-D-ribosyl)imidazole. ATP + Aminoimidazole ribotide + HCO3- <=> ADP + Orthophosphate + 5-Carboxyamino-1-(5-phospho-D-ribosyl)imidazole (R07404, EC 6.3.4.18). Catalysed by 5-(carboxyamino)imidazole ribonucleotide synthase: G5B38_10410.
(7) 5-Carboxyamino-1-(5-phospho-D-ribosyl)imidazole <=> 1-(5-Phospho-D-ribosyl)-5-amino-4-imidazolecarboxylate (R07405, EC 5.4.99.18). Catalysed by 5-(carboxyamino)imidazole ribonucleotide mutase: purE (G5B38_10405).
(8) 1-(5-Phospho-D-ribosyl)-5-amino-4-imidazolecarboxylate <=> 1-(5'-Phosphoribosyl)-5-amino-4-(N-succinocarboxamide)-imidazole. ATP + 1-(5-Phospho-D-ribosyl)-5-amino-4-imidazolecarboxylate + L-Aspartate <=> ADP + Orthophosphate + 1-(5'-Phosphoribosyl)-5-amino-4-(N-succinocarboxamide)-imidazole (R04591, EC 6.3.2.6). Catalysed by phosphoribosylaminoimidazole-succinocarboxamide synthase: G5B38_03580.
(9) 1-(5'-Phosphoribosyl)-5-amino-4-(N-succinocarboxamide)-imidazole <=> 1-(5'-Phosphoribosyl)-5-amino-4-imidazolecarboxamide. 1-(5'-Phosphoribosyl)-5-amino-4-(N-succinocarboxamide)-imidazole <=> Fumarate + 1-(5'-Phosphoribosyl)-5-amino-4-imidazolecarboxamide (R04559, EC 4.3.2.2). Catalysed by adenylosuccinate lyase: G5B38_07235.
(10) 1-(5'-Phosphoribosyl)-5-amino-4-imidazolecarboxamide => 1-(5'-Phosphoribosyl)-5-formamido-4-imidazolecarboxamide. 10-Formyltetrahydrofolate + 1-(5'-Phosphoribosyl)-5-amino-4-imidazolecarboxamide <=> Tetrahydrofolate + 1-(5'-Phosphoribosyl)-5-formamido-4-imidazolecarboxamide (R04560, EC 2.1.2.3). Catalysed by phosphoribosylaminoimidazolecarboxamide formyltransferase / IMP cyclohydrolase: purH (G5B38_11530).
(11) 1-(5'-Phosphoribosyl)-5-formamido-4-imidazolecarboxamide <=> IMP. IMP + H2O <=> 1-(5'-Phosphoribosyl)-5-formamido-4-imidazolecarboxamide (R01127, EC 3.5.4.10). Catalysed by phosphoribosylaminoimidazolecarboxamide formyltransferase / IMP cyclohydrolase: purH.

[Reaction sequence 2 (genes listed for only part of it)]
(1) AMP => IMP. Reaction R00181. No gene is listed for this step.
(2) IMP => Inosine. IMP + H2O <=> Inosine + Orthophosphate (R01126, EC 3.1.3.5). Catalysed by 5'/3'-nucleotidase: surE (G5B38_02845); 5'-nucleotidase / UDP-sugar diphosphatase: G5B38_05980.
(3) From the substrate of step 1: AMP => Adenosine. AMP + H2O <=> Adenosine + Orthophosphate (R00183, EC 3.1.3.5). Catalysed by 5'/3'-nucleotidase: surE; 5'-nucleotidase / UDP-sugar diphosphatase: G5B38_05980.
(4) Adenosine => Inosine. Adenosine + H2O <=> Inosine + Ammonia (R01560, EC 3.5.4.4). Catalysed by purine-nucleoside/S-methyl-5'-thioadenosine phosphorylase / adenosine deaminase: pgeF (G5B38_10350).
(5) Inosine <=> Hypoxanthine. Inosine + Orthophosphate <=> Hypoxanthine + alpha-D-Ribose 1-phosphate (R01863, EC 2.4.2.1). Catalysed by purine-nucleoside phosphorylase: deoD (G5B38_14115); purine-nucleoside/S-methyl-5'-thioadenosine phosphorylase / adenosine deaminase: pgeF.
(6) Hypoxanthine => Xanthine. Hypoxanthine + NAD+ + H2O <=> Xanthine + NADH + H+ (R01768, EC 1.17.1.4). Catalysed by xanthine dehydrogenase small subunit: xdhA (G5B38_04835); xanthine dehydrogenase large subunit: G5B38_04840.
(7) Xanthine => Urate. Xanthine + NAD+ + H2O <=> Urate + NADH + H+ (R02103, EC 1.17.1.4). Catalysed by xanthine dehydrogenase small subunit: xdhA; xanthine dehydrogenase large subunit: G5B38_04840.

[Reaction sequence 3]
(1) IMP => Xanthosine 5'-phosphate. IMP + NAD+ + H2O <=> Xanthosine 5'-phosphate + NADH + H+ (R01130, EC 1.1.1.205). Catalysed by IMP dehydrogenase: guaB (G5B38_01695).
(2) Xanthosine 5'-phosphate => GMP. ATP + Xanthosine 5'-phosphate + Ammonia <=> AMP + Diphosphate + GMP (R01230, EC 6.3.5.2). Catalysed by GMP synthase (glutamine-hydrolysing): guaA (G5B38_01985), G5B38_13000. Alternatively: ATP + Xanthosine 5'-phosphate + L-Glutamine + H2O <=> AMP + Diphosphate + GMP + L-Glutamate (R01231, EC 6.3.5.2). Catalysed by GMP synthase (glutamine-hydrolysing): guaA, G5B38_13000.
(3) GMP <=> GDP. ATP + GMP <=> ADP + GDP (R00332, EC 2.7.4.8). Catalysed by guanylate kinase: gmk (G5B38_02600).
(4) GDP <=> GTP. ATP + GDP <=> ADP + GTP (R00330, EC 2.7.4.6). Catalysed by nucleoside-diphosphate kinase: ndk (G5B38_01645).

[Reaction sequence 4]
(1) IMP => N6-(1,2-Dicarboxyethyl)-AMP. GTP + IMP + L-Aspartate <=> GDP + Orthophosphate + N6-(1,2-Dicarboxyethyl)-AMP (R01135, EC 6.3.4.4). Catalysed by adenylosuccinate synthase: G5B38_17880.
(2) N6-(1,2-Dicarboxyethyl)-AMP => AMP. N6-(1,2-Dicarboxyethyl)-AMP <=> Fumarate + AMP (R01083, EC 4.3.2.2). Catalysed by adenylosuccinate lyase: G5B38_07235.
(3) AMP <=> ADP. ATP + AMP <=> 2 ADP (R00127, EC 2.7.4.3). Catalysed by adenylate kinase: G5B38_16775.
(4) ADP <=> ATP. ATP + NDP <=> ADP + Nucleoside triphosphate (R00331, EC 2.7.4.6). Catalysed by nucleoside-diphosphate kinase: ndk.

[Reaction sequence 5]
(1) GMP => Guanosine. GMP + H2O <=> Guanosine + Orthophosphate (R01227, EC 3.1.3.5). Catalysed by 5'/3'-nucleotidase: surE; 5'-nucleotidase / UDP-sugar diphosphatase: G5B38_05980.
(2) Guanosine <=> Guanine. Guanosine + Orthophosphate <=> Guanine + alpha-D-Ribose 1-phosphate (R02147, EC 2.4.2.1). Catalysed by purine-nucleoside phosphorylase: deoD; purine-nucleoside/S-methyl-5'-thioadenosine phosphorylase / adenosine deaminase: pgeF.
(3) Guanine => Xanthine. Guanine + H2O <=> Xanthine + Ammonia (R01676, EC 3.5.4.3). Catalysed by guanine deaminase: guaD (G5B38_04275).
(4) Xanthine => Urate. Reaction R02103 (xdhA, G5B38_04840), as in step 7 of reaction sequence 2.

[Reaction sequence 6]
(1) ADP => dADP. dADP + Thioredoxin disulfide + H2O <=> Thioredoxin + ADP (R02017, EC 1.17.4.1). Catalysed by ribonucleoside-diphosphate reductase alpha chain: G5B38_00850, G5B38_04795.
(2) dADP <=> dATP. ATP + dADP <=> ADP + dATP (R01137, EC 2.7.4.6). Catalysed by nucleoside-diphosphate kinase: ndk.
(3) New starting compound: GDP => dGDP. dGDP + Thioredoxin disulfide + H2O <=> GDP + Thioredoxin (R02019, EC 1.17.4.1). Catalysed by ribonucleoside-diphosphate reductase alpha chain: G5B38_00850, G5B38_04795.
(4) dGDP <=> dGTP. ATP + dGDP <=> ADP + dGTP (R01857, EC 2.7.4.6). Catalysed by nucleoside-diphosphate kinase: ndk.
(5) New starting compound: CDP => dCDP. dCDP + Thioredoxin disulfide + H2O <=> Thioredoxin + CDP (R02024, EC 1.17.4.1). Catalysed by ribonucleoside-diphosphate reductase alpha chain: G5B38_00850, G5B38_04795.
(6) dCDP => dCTP. ATP + dCDP <=> ADP + dCTP (R02326, EC 2.7.4.6). Catalysed by nucleoside-diphosphate kinase: ndk.
(7) New starting compound: UDP => dUDP. dUDP + Thioredoxin disulfide + H2O <=> Thioredoxin + UDP (R02018, EC 1.17.4.1). Catalysed by ribonucleoside-diphosphate reductase alpha chain: G5B38_00850, G5B38_04795.
(8) dUDP => dUTP. ATP + dUDP <=> ADP + dUTP (R02331, EC 2.7.4.6). Catalysed by nucleoside-diphosphate kinase: ndk.

[Further reactions]
  5-Hydroxyisourate => 5-Hydroxy-2-oxo-4-ureido-2,5-dihydro-1H-imidazole-5-carboxylate. 5-Hydroxyisourate + H2O <=> 5-Hydroxy-2-oxo-4-ureido-2,5-dihydro-1H-imidazole-5-carboxylate (R06601, EC 3.5.2.17). Catalysed by 5-hydroxyisourate hydrolase: uraH (G5B38_05545).
  (S)-Allantoin <=> Allantoate. (S)-Allantoin + H2O <=> Allantoate (R02425, EC 3.5.2.5). Catalysed by allantoinase: G5B38_05375; allantoinase: puuE (G5B38_05540).
  D-Ribose 5-phosphate => 5-Phospho-alpha-D-ribose 1-diphosphate. ATP + D-Ribose 5-phosphate <=> AMP + 5-Phospho-alpha-D-ribose 1-diphosphate (R01049, EC 2.7.6.1). Catalysed by ribose-phosphate pyrophosphokinase: G5B38_08015, G5B38_20655.
  1-(5'-Phosphoribosyl)-5-amino-4-imidazolecarboxamide <=> 5-Amino-4-imidazolecarboxyamide. 1-(5'-Phosphoribosyl)-5-amino-4-imidazolecarboxamide + Diphosphate <=> 5-Amino-4-imidazolecarboxyamide + 5-Phospho-alpha-D-ribose 1-diphosphate (R04378, EC 2.4.2.7). Catalysed by adenine phosphoribosyltransferase: G5B38_05970, G5B38_20660.
  AMP => Adenine. AMP + H2O <=> Adenine + D-Ribose 5-phosphate (R00182, EC 3.2.2.4). Catalysed by AMP nucleosidase: G5B38_12170.
  Adenine => Hypoxanthine. Adenine + H2O <=> Hypoxanthine + Ammonia (R01244, EC 3.5.4.2). Catalysed by adenine deaminase: ade (G5B38_03690).
  Hypoxanthine => IMP. IMP + Diphosphate <=> Hypoxanthine + 5-Phospho-alpha-D-ribose 1-diphosphate (R01132, EC 2.4.2.8). Catalysed by hypoxanthine phosphoribosyltransferase: hpt (G5B38_02100).
  Adenine <=> Deoxyadenosine. Deoxyadenosine + Orthophosphate <=> Adenine + 2-Deoxy-D-ribose 1-phosphate (R02557, EC 2.4.2.1). Catalysed by purine-nucleoside phosphorylase: deoD.
  dAMP <=> dADP. ATP + dAMP <=> ADP + dADP (R01547, EC 2.7.4.3). Catalysed by adenylate kinase: G5B38_16775.
  dAMP <=> Deoxyadenosine. dAMP + H2O <=> Deoxyadenosine + Orthophosphate (R02088, EC 3.1.3.5, 3.1.3.89). Catalysed by 5'/3'-nucleotidase: surE; 5'-nucleotidase: G5B38_11965; 5'-nucleotidase / UDP-sugar diphosphatase: G5B38_05980.
  Deoxyinosine <=> Hypoxanthine. Deoxyinosine + Orthophosphate <=> Hypoxanthine + 2-Deoxy-D-ribose 1-phosphate (R02748, EC 2.4.2.1). Catalysed by purine-nucleoside phosphorylase: deoD.
  AMP <=> Adenine. AMP + Diphosphate <=> Adenine + 5-Phospho-alpha-D-ribose 1-diphosphate (R00190, EC 2.4.2.7). Catalysed by adenine phosphoribosyltransferase: G5B38_05970, G5B38_20660.
  Adenosine <=> Adenine. Adenosine + Orthophosphate <=> Adenine + alpha-D-Ribose 1-phosphate (R01561, EC 2.4.2.1). Catalysed by purine-nucleoside phosphorylase: deoD; purine-nucleoside/S-methyl-5'-thioadenosine phosphorylase / adenosine deaminase: pgeF.
  Xanthine => Xanthosine 5'-phosphate. Xanthosine 5'-phosphate + Diphosphate <=> Xanthine + 5-Phospho-alpha-D-ribose 1-diphosphate (R02142, EC 2.4.2.22, 2.4.2.8). Catalysed by hypoxanthine phosphoribosyltransferase: hpt; xanthine phosphoribosyltransferase: gpt (G5B38_00815).
  Xanthosine 5'-phosphate => Xanthosine. Xanthosine 5'-phosphate + H2O <=> Xanthosine + Orthophosphate (R02719, EC 3.1.3.5). Catalysed by 5'/3'-nucleotidase: surE; 5'-nucleotidase / UDP-sugar diphosphatase: G5B38_05980.
  Xanthosine <=> Xanthine. Xanthosine + Orthophosphate <=> Xanthine + alpha-D-Ribose 1-phosphate (R02297, EC 2.4.2.1). Catalysed by purine-nucleoside phosphorylase: deoD.
  (S)-Ureidoglycine => (S)-Ureidoglycolate. (S)-Ureidoglycine + H2O <=> (S)-Ureidoglycolate + Ammonia (R05554, EC 3.5.3.26). Catalysed by (S)-ureidoglycine aminohydrolase: G5B38_05515.
  (S)-Ureidoglycolate <=> Urea + Glyoxylate. (S)-Ureidoglycolate <=> Glyoxylate + Urea (R00776, EC 4.3.2.3). Catalysed by ureidoglycolate lyase: G5B38_05535.
  ATP => AMP. ATP + H2O <=> AMP + Diphosphate (R00087, EC 3.6.1.9). Catalysed by nucleoside triphosphate diphosphatase: mazG (G5B38_00650).
  3',5'-Cyclic AMP => AMP. 3',5'-Cyclic AMP + H2O <=> AMP (R00191, EC 3.1.4.53). Catalysed by 3',5'-cyclic-AMP phosphodiesterase: G5B38_04535, G5B38_18410.
  Guanine => GMP. GMP + Diphosphate <=> Guanine + 5-Phospho-alpha-D-ribose 1-diphosphate (R01229, EC 2.4.2.22, 2.4.2.8). Catalysed by hypoxanthine phosphoribosyltransferase: hpt; xanthine phosphoribosyltransferase: gpt.
  dGTP => dGMP. dGTP + H2O <=> dGMP + Diphosphate (R01855, EC 3.6.1.-). Catalysed by XTP/dITP diphosphohydrolase: rdgB (G5B38_11795).
  dGMP <=> Deoxyguanosine. dGMP + H2O <=> Deoxyguanosine + Orthophosphate (R01968, EC 3.1.3.5, 3.1.3.89). Catalysed by 5'/3'-nucleotidase: surE; 5'-nucleotidase: G5B38_11965; 5'-nucleotidase / UDP-sugar diphosphatase: G5B38_05980.
  dGMP <=> dGDP. ATP + dGMP <=> ADP + dGDP (R02090, EC 2.7.4.8). Catalysed by guanylate kinase: gmk.
  N6-Succino-2-amino-2'-deoxyadenylate => dZMP. N6-Succino-2-amino-2'-deoxyadenylate <=> dZMP + Fumarate (R12851, EC 4.3.2.2). Catalysed by adenylosuccinate lyase: G5B38_07235.
  dZMP => dZDP. dZMP + ATP <=> dZDP + ADP (R12852, EC 2.7.4.8). Catalysed by guanylate kinase: gmk.
  dZDP => dZTP. dZDP + ATP <=> dZTP + ADP (R12853, EC 2.7.4.6). Catalysed by nucleoside-diphosphate kinase: ndk.
  Deoxyguanosine <=> Guanine. Deoxyguanosine + Orthophosphate <=> Guanine + 2-Deoxy-D-ribose 1-phosphate (R01969, EC 2.4.2.1). Catalysed by purine-nucleoside phosphorylase: deoD.
  dGTP => Deoxyguanosine. dGTP + H2O <=> Deoxyguanosine + Triphosphate (R01856, EC 3.1.5.1). Catalysed by dGTPase: G5B38_03820.
  GTP => GMP. GTP + H2O <=> GMP + Diphosphate (R00426, EC 3.6.1.9). Catalysed by nucleoside triphosphate diphosphatase: mazG.
  GTP => Guanosine 3'-diphosphate 5'-triphosphate. ATP + GTP <=> AMP + Guanosine 3'-diphosphate 5'-triphosphate (R00429, EC 2.7.6.5). Catalysed by GTP diphosphokinase / guanosine-3',5'-bis(diphosphate) 3'-diphosphatase: G5B38_16305.
  Guanosine 3'-diphosphate 5'-triphosphate <=> Guanosine 3',5'-bis(diphosphate). Guanosine 3'-diphosphate 5'-triphosphate + H2O <=> Guanosine 3',5'-bis(diphosphate) + Orthophosphate (R03409, EC 3.6.1.11, 3.6.1.40). Catalysed by exopolyphosphatase / guanosine-5'-triphosphate,3'-diphosphate pyrophosphatase: G5B38_00890, G5B38_18560.
  Guanosine 3',5'-bis(diphosphate) <=> GDP. Guanosine 3',5'-bis(diphosphate) + H2O <=> GDP + Diphosphate (R00336, EC 3.1.7.2). Catalysed by GTP diphosphokinase / guanosine-3',5'-bis(diphosphate) 3'-diphosphatase: G5B38_16305.
  IDP <=> ITP. ATP + IDP <=> ADP + ITP (R00722, EC 2.7.4.6). Catalysed by nucleoside-diphosphate kinase: ndk.
  ITP => IMP. ITP + H2O <=> IMP + Diphosphate (R00720, EC 3.6.1.66). Catalysed by XTP/dITP diphosphohydrolase: rdgB; nucleoside triphosphate diphosphatase: mazG.
  ADP-ribose => D-Ribose 5-phosphate. ADP-ribose + H2O <=> AMP + D-Ribose 5-phosphate (R01054, EC 3.6.1.13, 3.6.1.-). Catalysed by ADP-ribose diphosphatase: G5B38_05005.
  alpha-D-Ribose 1-phosphate <=> D-Ribose 5-phosphate (R01057, EC 5.4.2.2, 5.4.2.7). Catalysed by phosphopentomutase: G5B38_06110; phosphomannomutase / phosphoglucomutase: G5B38_13585.
  XTP => Xanthosine 5'-phosphate. XTP + H2O <=> Xanthosine 5'-phosphate + Diphosphate (R02720, EC 3.6.1.66). Catalysed by XTP/dITP diphosphohydrolase: rdgB.
  dIDP <=> dITP. ATP + dIDP <=> ADP + dITP (R03530, EC 2.7.4.6). Catalysed by nucleoside-diphosphate kinase: ndk.
  dITP => 2'-Deoxyinosine 5'-phosphate. dITP + H2O <=> 2'-Deoxyinosine 5'-phosphate + Diphosphate (R03531, EC 3.6.1.66). Catalysed by XTP/dITP diphosphohydrolase: rdgB.
  2',3'-Cyclic AMP => 3'-AMP. 2',3'-Cyclic AMP + H2O <=> 3'-AMP (R03537, EC 3.1.4.16). Catalysed by 2',3'-cyclic-nucleotide 2'-phosphodiesterase / 3'-nucleotidase: G5B38_15740; 2',3'-cyclic-nucleotide 2'-phosphodiesterase: G5B38_04255.
  3'-AMP => Adenosine. 3'-AMP + H2O <=> Adenosine + Orthophosphate (R01562, EC 3.1.3.6). Catalysed by 2',3'-cyclic-nucleotide 2'-phosphodiesterase / 3'-nucleotidase: G5B38_15740; 5'/3'-nucleotidase: surE.
  2',3'-Cyclic GMP => Guanosine 3'-phosphate. 2',3'-Cyclic GMP + H2O <=> Guanosine 3'-phosphate (R05135, EC 3.1.4.16). Catalysed by 2',3'-cyclic-nucleotide 2'-phosphodiesterase / 3'-nucleotidase: G5B38_15740; 2',3'-cyclic-nucleotide 2'-phosphodiesterase: G5B38_04255.
  Guanosine 3'-phosphate => Guanosine. Guanosine 3'-phosphate + H2O <=> Guanosine + Orthophosphate (R02148, EC 3.1.3.6). Catalysed by 2',3'-cyclic-nucleotide 2'-phosphodiesterase / 3'-nucleotidase: G5B38_15740; 5'/3'-nucleotidase: surE.
  Sulfate => Adenylyl sulfate. ATP + Sulfate <=> Diphosphate + Adenylyl sulfate (R00529, EC 2.7.7.4). Catalysed by sulfate adenylyltransferase: G5B38_06630, G5B38_08375.

Name of this pathway: Purine metabolism - Pseudohalocynthiibacter aestuariivivens
KEGG pathway paed00230
Class: Metabolism > Nucleotide metabolism

[Modules complete in this genome]
  De novo purine biosynthesis, PRPP + glutamine => IMP (M00048)
  Adenine ribonucleotide biosynthesis, IMP => ADP,ATP (M00049)
  Guanine ribonucleotide biosynthesis, IMP => GDP,GTP (M00050)
  PRPP biosynthesis, ribose-5P => PRPP (M00005)
  Guanine ribonucleotide degradation, GMP => Urate (M00959)
  Adenine ribonucleotide degradation, AMP => Urate (M00958)
